# Butanoate metabolism - Vibrio mediterranei
KEGG pathway vsh00650
Organism: Vibrio mediterranei (Prokaryotes > Bacteria > other Gammaproteobacteria > Vibrio)
The steps and any description are KEGG's general ones. This genome's genes are matched to them by orthology.
Class: Metabolism > Carbohydrate metabolism

GABA (gamma-Aminobutyrate) shunt (module M00027, complete in this genome):
Step 1: L-Glutamate => 4-Aminobutanoate. L-Glutamate <=> 4-Aminobutanoate + CO2 (R00261, EC 4.1.1.15). Catalysed by glutamate decarboxylase: BSZ05_11365, BSZ05_17270.
Step 2: 4-Aminobutanoate <=> Succinate semialdehyde. 4-Aminobutanoate + 2-Oxoglutarate <=> Succinate semialdehyde + L-Glutamate (R01648, EC 2.6.1.19). Catalysed by 4-aminobutyrate aminotransferase / (S)-3-amino-2-methylpropionate transaminase / 5-aminovalerate transaminase: BSZ05_11220, BSZ05_19110.
Step 3: Succinate semialdehyde => Succinate. Succinate semialdehyde + NAD+ + H2O <=> Succinate + NADH + H+ (R00713, EC 1.2.1.16). Catalysed by succinate-semialdehyde dehydrogenase / glutarate-semialdehyde dehydrogenase: gabD (BSZ05_11225), gabD (BSZ05_19105). Alternatively: Succinate semialdehyde + NADP+ + H2O <=> Succinate + NADPH + H+ (R00714, EC 1.2.1.16, 1.2.1.79). Catalysed by succinate-semialdehyde dehydrogenase / glutarate-semialdehyde dehydrogenase: gabD.

Further reactions:
- Acetyl-CoA <=> Acetoacetyl-CoA. 2 Acetyl-CoA <=> CoA + Acetoacetyl-CoA (R00238, EC 2.3.1.9). Catalysed by acetyl-CoA C-acetyltransferase: BSZ05_13585, BSZ05_14160, BSZ05_21775.
- (S)-3-Hydroxy-3-methylglutaryl-CoA => Acetoacetate + Acetyl-CoA. (S)-3-Hydroxy-3-methylglutaryl-CoA <=> Acetyl-CoA + Acetoacetate (R01360, EC 4.1.3.4). Catalysed by hydroxymethylglutaryl-CoA lyase: BSZ05_21750.
- Acetoacetyl-CoA <=> Acetoacetate. Acetoacetyl-CoA + Acetate <=> Acetoacetate + Acetyl-CoA (R01359, EC 2.8.3.8). Catalysed by acetate CoA/acetoacetate CoA-transferase alpha subunit: BSZ05_13580; acetate CoA/acetoacetate CoA-transferase beta subunit: BSZ05_13575.
- Acetoacetate => Acetoacetyl-CoA. ATP + Acetoacetate + CoA <=> AMP + Diphosphate + Acetoacetyl-CoA (R01357, EC 6.2.1.16). Catalysed by acetoacetyl-CoA synthetase: BSZ05_25335.
- Succinate <=> Fumarate. Quinone + Succinate <=> Hydroquinone + Fumarate (R02164, EC 1.3.5.1). Catalysed by succinate dehydrogenase flavoprotein subunit: BSZ05_10285; succinate dehydrogenase iron-sulfur subunit: BSZ05_10290; succinate dehydrogenase cytochrome b subunit: BSZ05_10275; succinate dehydrogenase membrane anchor subunit: BSZ05_10280; succinate dehydrogenase flavoprotein subunit: BSZ05_07715; succinate dehydrogenase iron-sulfur subunit: BSZ05_07710; succinate dehydrogenase subunit C: BSZ05_07705; succinate dehydrogenase subunit D: BSZ05_07700.
- Pyruvate => Acetyl-CoA. Acetyl-CoA + Formate <=> CoA + Pyruvate (R00212, EC 2.3.1.54). Catalysed by formate C-acetyltransferase: BSZ05_12060.
- Pyruvate => (S)-2-Acetolactate. (S)-2-Acetolactate + CO2 <=> 2 Pyruvate (R00226, EC 2.2.1.6). Catalysed by acetolactate synthase I/II/III large subunit: BSZ05_03735, BSZ05_06180; acetolactate synthase I/III small subunit: BSZ05_03730; acetolactate synthase II small subunit: BSZ05_06185.
- Pyruvate => Acetyl-CoA. 2 Reduced ferredoxin + Acetyl-CoA + CO2 + 2 H+ <=> 2 Oxidized ferredoxin + Pyruvate + CoA (R01196, EC 1.2.7.1). Catalysed by pyruvate-ferredoxin/flavodoxin oxidoreductase: BSZ05_11420.
- Butanal => Butanoyl-CoA. Butanal + CoA + NAD+ <=> Butanoyl-CoA + NADH + H+ (R01172, EC 1.2.1.10). Catalysed by acetaldehyde dehydrogenase / alcohol dehydrogenase: BSZ05_01265.
- Butanoyl-CoA <=> Butanoylphosphate. Butanoyl-CoA + Orthophosphate <=> CoA + Butanoylphosphate (R01174, EC 2.3.1.19). Catalysed by phosphate butyryltransferase: BSZ05_01040.
- Crotonoyl-CoA => Butanoyl-CoA. Butanoyl-CoA + NAD+ <=> Crotonoyl-CoA + NADH + H+ (R01171, EC 1.3.1.44). Catalysed by enoyl-[acyl-carrier protein] reductase / trans-2-enoyl-CoA reductase (NAD+): BSZ05_15985, BSZ05_23180.
- Butanoyl-CoA <=> Butanoic acid. Butanoyl-CoA + Acetate <=> Butanoic acid + Acetyl-CoA (R01179, EC 2.8.3.8). Catalysed by acetate CoA/acetoacetate CoA-transferase alpha subunit: BSZ05_13580; acetate CoA/acetoacetate CoA-transferase beta subunit: BSZ05_13575.
- Butanoic acid <=> Butanoylphosphate. ATP + Butanoic acid <=> ADP + Butanoylphosphate (R01688, EC 2.7.2.7). Catalysed by butyrate kinase: BSZ05_01035.
- Crotonoyl-CoA <=> (S)-3-Hydroxybutanoyl-CoA. (S)-3-Hydroxybutanoyl-CoA <=> Crotonoyl-CoA + H2O (R03026, EC 4.2.1.17). Catalysed by 3-hydroxyacyl-CoA dehydrogenase / enoyl-CoA hydratase / 3-hydroxybutyryl-CoA epimerase: BSZ05_01580; 3-hydroxyacyl-CoA dehydrogenase / enoyl-CoA hydratase / 3-hydroxybutyryl-CoA epimerase / enoyl-CoA isomerase: BSZ05_06430.
- (S)-3-Hydroxybutanoyl-CoA <=> Acetoacetyl-CoA. (S)-3-Hydroxybutanoyl-CoA + NAD+ <=> Acetoacetyl-CoA + NADH + H+ (R01975, EC 1.1.1.35). Catalysed by 3-hydroxyacyl-CoA dehydrogenase / enoyl-CoA hydratase / 3-hydroxybutyryl-CoA epimerase: BSZ05_01580; 3-hydroxyacyl-CoA dehydrogenase / enoyl-CoA hydratase / 3-hydroxybutyryl-CoA epimerase / enoyl-CoA isomerase: BSZ05_06430.
- (S)-3-Hydroxybutanoyl-CoA <=> (R)-3-Hydroxybutanoyl-CoA (R03276, EC 5.1.2.3). Catalysed by 3-hydroxyacyl-CoA dehydrogenase / enoyl-CoA hydratase / 3-hydroxybutyryl-CoA epimerase: BSZ05_01580; 3-hydroxyacyl-CoA dehydrogenase / enoyl-CoA hydratase / 3-hydroxybutyryl-CoA epimerase / enoyl-CoA isomerase: BSZ05_06430.
- (R)-3-Hydroxybutanoyl-CoA <=> Acetoacetyl-CoA. (R)-3-Hydroxybutanoyl-CoA + NADP+ <=> Acetoacetyl-CoA + NADPH + H+ (R01977, EC 1.1.1.36). Catalysed by acetoacetyl-CoA reductase: BSZ05_14155.
- (R)-3-Hydroxybutanoyl-CoA <=> Poly-beta-hydroxybutyrate. n (R)-3-Hydroxybutanoyl-CoA <=> Poly-beta-hydroxybutyrate + n CoA (R04254, EC 2.3.1.304). Catalysed by poly[(R)-3-hydroxyalkanoate] polymerase subunit PhaC: BSZ05_14170.
- 4-Hydroxybutanoic acid <=> Succinate semialdehyde. 4-Hydroxybutanoic acid + NAD+ <=> Succinate semialdehyde + NADH + H+ (R01644, EC 1.1.1.61). Catalysed by 4-hydroxybutyrate dehydrogenase / sulfolactaldehyde 3-reductase: BSZ05_23595.
- Glutaconyl-1-CoA => Crotonoyl-CoA. Glutaconyl-1-CoA <=> Crotonoyl-CoA + CO2 (R03028, EC 1.3.8.6, 7.2.4.5). Catalysed by carboxybiotin decarboxylase: BSZ05_08445.

Modules complete in this genome:
- GABA (gamma-Aminobutyrate) shunt (M00027)
